A KEGG organism pathway
Organism: Hyaena hyaena (striped hyena) (Eukaryotes > Animals > Mammals > Carnivora)
Genes are placed on KEGG's reference pathway by orthology. The organism may not use every step.

[Reactions]
  Phenylacetyl-CoA => Phenylacetylglycine. Phenylacetyl-CoA + Glycine <=> Phenylacetylglycine + CoA (R05841, EC 2.3.1.192). Catalysed by glycine N-phenylacetyltransferase: 120240386.
  Phenylpyruvate <=> L-Phenylalanine. L-Phenylalanine + 2-Oxoglutarate <=> Phenylpyruvate + L-Glutamate (R00694, EC 2.6.1.1, 2.6.1.5). Catalysed by tyrosine aminotransferase: TAT (120223676); aspartate aminotransferase, cytoplasmic: 120224806, GOT1L1 (120238682); aspartate aminotransferase, mitochondrial: GOT2 (120232160).
  Phenylpyruvate => 2-Hydroxyphenylacetate. Phenylpyruvate + Oxygen <=> 2-Hydroxyphenylacetate + CO2 (R01372, EC 1.13.11.27). Catalysed by 4-hydroxyphenylpyruvate dioxygenase: HPD (120234267).
  Phenylacetaldehyde <=> Phenylacetic acid. Phenylacetaldehyde + NAD+ + H2O <=> Phenylacetic acid + NADH + H+ (R02536, EC 1.2.1.5). Catalysed by aldehyde dehydrogenase (NAD(P)+): ALDH3A1 (120228778), ALDH3B2 (120233867), ALDH3B1 (120233900).
  Phenylacetaldehyde <=> Phenylacetic acid. Phenylacetaldehyde + NADP+ + H2O <=> Phenylacetic acid + NADPH + H+ (R02537, EC 1.2.1.5). Catalysed by aldehyde dehydrogenase (NAD(P)+): ALDH3A1, ALDH3B2, ALDH3B1.
  Phenylpyruvate <=> 2-Hydroxy-3-phenylpropenoate (R01378, EC 5.3.2.1). Catalysed by phenylpyruvate tautomerase: MIF (120238851).
  L-Phenylalanine => Phenylpyruvate. L-Phenylalanine + H2O + Oxygen <=> Phenylpyruvate + Ammonia + Hydrogen peroxide (R00689, EC 1.4.3.2). Catalysed by L-amino-acid oxidase: 120236036, IL4I1 (120240706).
  L-Phenylalanine => Phenethylamine. L-Phenylalanine <=> Phenethylamine + CO2 (R00699, EC 4.1.1.28). Catalysed by aromatic-L-amino-acid/L-tryptophan decarboxylase: DDC (120234040).
  Phenethylamine <=> Phenylacetaldehyde. Phenethylamine + Oxygen + H2O <=> Phenylacetaldehyde + Ammonia + Hydrogen peroxide (R02613, EC 1.4.3.21, 1.4.3.4). Catalysed by monoamine oxidase: MAOA (120245055), MAOB (120245059); primary-amine oxidase: AOC3 (120226090), 120227696, 120227699.
  L-Phenylalanine => L-Tyrosine. Tetrahydrobiopterin + L-Phenylalanine + Oxygen <=> Dihydrobiopterin + L-Tyrosine + H2O (R01795, EC 1.14.16.1). Catalysed by phenylalanine-4-hydroxylase: PAH (120245428).

The pathway described above: Phenylalanine metabolism - Hyaena hyaena (striped hyena)
KEGG pathway hhv00360
Class: Metabolism > Amino acid metabolism
